Protoporphyrin-IX biosynthesis in Tilletiaria anomala UBC 951

Class: Porphyrin-containing compound metabolism. Proteins placed by automatic annotation (unreviewed entries).

Sub-pathway: coproporphyrinogen-III from 5-aminolevulinate
Step 1 of 4: porphobilinogen synthase (EC 4.2.1.24). Genes: K437DRAFT_259283 (A0A066VJL6)
  2 5-aminolevulinate = porphobilinogen + 2 H2O + H(+) [RHEA:24064]
Step 4 of 4: uroporphyrinogen decarboxylase (EC 4.1.1.37). Genes: K437DRAFT_277500 (A0A066WFP2)
  uroporphyrinogen III + 4 H(+) = coproporphyrinogen III + 4 CO2 [RHEA:19865]

Sub-pathway: protoporphyrin-IX from protoporphyrinogen-IX
Step 1 of 1: protoporphyrinogen oxidase (EC 1.3.3.4). Genes: K437DRAFT_256609 (A0A066W2H0)
  protoporphyrinogen IX + 3 O2 = protoporphyrin IX + 3 H2O2 [RHEA:25576]

Not placed at a step:
Other members. Genes: K437DRAFT_268187 (A0A066VWJ1), K437DRAFT_186560 (A0A066WFH3), K437DRAFT_3752 (A0A066WSG3)
